Regulon: orange1.1g020146m.g targets
Species: Citrus sinensis
Database: PlantRegMap
Method: promoter scan with the factor's binding motif, no further support

Genes with the motif in their promoter (348):
orange1.1g042445m.g, orange1.1g033744m.g, orange1.1g011961m.g, orange1.1g035574m.g, orange1.1g035822m.g, orange1.1g044480m.g, orange1.1g044934m.g, orange1.1g037384m.g, orange1.1g035694m.g, orange1.1g008620m.g, orange1.1g029075m.g, orange1.1g038985m.g, orange1.1g010172m.g, orange1.1g032433m.g, orange1.1g009246m.g, orange1.1g043523m.g, orange1.1g011046m.g, orange1.1g046354m.g, orange1.1g035684m.g, orange1.1g043738m.g, orange1.1g011775m.g, orange1.1g047288m.g, orange1.1g039300m.g, orange1.1g016091m.g, orange1.1g033268m.g,
orange1.1g018499m.g, orange1.1g034844m.g, orange1.1g019417m.g, orange1.1g017010m.g, orange1.1g035124m.g, orange1.1g035643m.g, orange1.1g037918m.g, orange1.1g012294m.g, orange1.1g037604m.g, orange1.1g009232m.g, orange1.1g007284m.g, orange1.1g014701m.g, orange1.1g047035m.g, orange1.1g013163m.g, orange1.1g045665m.g, orange1.1g032332m.g, orange1.1g000427m.g, orange1.1g027291m.g, orange1.1g034123m.g, orange1.1g032729m.g, orange1.1g033758m.g, orange1.1g039865m.g, orange1.1g007116m.g, orange1.1g023908m.g, orange1.1g044080m.g,
orange1.1g005257m.g, orange1.1g030437m.g, orange1.1g044748m.g, orange1.1g010606m.g, orange1.1g046317m.g, orange1.1g047857m.g, orange1.1g016044m.g, orange1.1g042657m.g, orange1.1g042766m.g, orange1.1g030007m.g, orange1.1g045851m.g, orange1.1g003713m.g, orange1.1g037547m.g, orange1.1g041989m.g, orange1.1g020298m.g, orange1.1g048775m.g, orange1.1g013319m.g, orange1.1g045680m.g, orange1.1g040780m.g, orange1.1g037120m.g, orange1.1g025970m.g, orange1.1g047849m.g, orange1.1g046479m.g, orange1.1g015017m.g, orange1.1g028136m.g,
orange1.1g010607m.g, orange1.1g001349m.g, orange1.1g006433m.g, orange1.1g032874m.g, orange1.1g024678m.g, orange1.1g011535m.g, orange1.1g006427m.g, orange1.1g045895m.g, orange1.1g007054m.g, orange1.1g044615m.g, orange1.1g042442m.g, orange1.1g008310m.g, orange1.1g024728m.g, orange1.1g040890m.g, orange1.1g046738m.g, orange1.1g037704m.g, orange1.1g038055m.g, orange1.1g036817m.g, orange1.1g010724m.g, orange1.1g020472m.g, orange1.1g009278m.g, orange1.1g042194m.g, orange1.1g037082m.g, orange1.1g046214m.g, orange1.1g017811m.g,
orange1.1g016677m.g, orange1.1g034932m.g, orange1.1g037037m.g, orange1.1g015967m.g, orange1.1g012117m.g, orange1.1g036970m.g, orange1.1g017523m.g, orange1.1g035819m.g, orange1.1g043106m.g, orange1.1g012970m.g, orange1.1g041976m.g, orange1.1g043169m.g, orange1.1g010529m.g, orange1.1g019647m.g, orange1.1g004824m.g, orange1.1g012245m.g, orange1.1g044703m.g, orange1.1g003575m.g, orange1.1g010278m.g, orange1.1g043450m.g, orange1.1g000509m.g, orange1.1g044886m.g, orange1.1g042475m.g, orange1.1g034308m.g, orange1.1g015983m.g,
orange1.1g007985m.g, orange1.1g047525m.g, orange1.1g036628m.g, orange1.1g027708m.g, orange1.1g041446m.g, orange1.1g035322m.g, orange1.1g003436m.g, orange1.1g003266m.g, orange1.1g022200m.g, orange1.1g006771m.g, orange1.1g006976m.g, orange1.1g041015m.g, orange1.1g041682m.g, orange1.1g039104m.g, orange1.1g031498m.g, orange1.1g013166m.g, orange1.1g040648m.g, orange1.1g019843m.g, orange1.1g036525m.g, orange1.1g021726m.g, orange1.1g038492m.g, orange1.1g043833m.g, orange1.1g017694m.g, orange1.1g015162m.g, orange1.1g040079m.g,
orange1.1g047853m.g, orange1.1g031731m.g, orange1.1g008182m.g, orange1.1g017042m.g, orange1.1g008363m.g, orange1.1g042140m.g, orange1.1g009875m.g, orange1.1g048347m.g, orange1.1g046251m.g, orange1.1g021063m.g, orange1.1g043141m.g, orange1.1g021370m.g, orange1.1g004850m.g, orange1.1g046123m.g, orange1.1g012649m.g, orange1.1g046909m.g, orange1.1g042906m.g, orange1.1g035058m.g, orange1.1g029135m.g, orange1.1g047928m.g, orange1.1g039473m.g, orange1.1g017631m.g, orange1.1g000874m.g, orange1.1g048740m.g, orange1.1g040208m.g,
orange1.1g018966m.g, orange1.1g000802m.g, orange1.1g027358m.g, orange1.1g022842m.g, orange1.1g037247m.g, orange1.1g008506m.g, orange1.1g032751m.g, orange1.1g024641m.g, orange1.1g017040m.g, orange1.1g025979m.g, orange1.1g048706m.g, orange1.1g031256m.g, orange1.1g033585m.g, orange1.1g001693m.g, orange1.1g035650m.g, orange1.1g022824m.g, orange1.1g048398m.g, orange1.1g025176m.g, orange1.1g023501m.g, orange1.1g019887m.g, orange1.1g037939m.g, orange1.1g035437m.g, orange1.1g044334m.g, orange1.1g005824m.g, orange1.1g039852m.g,
orange1.1g024615m.g, orange1.1g040616m.g, orange1.1g032234m.g, orange1.1g045121m.g, orange1.1g046879m.g, orange1.1g019333m.g, orange1.1g047685m.g, orange1.1g004736m.g, orange1.1g046770m.g, orange1.1g036891m.g, orange1.1g041845m.g, orange1.1g017357m.g, orange1.1g037552m.g, orange1.1g030501m.g, orange1.1g016003m.g, orange1.1g046049m.g, orange1.1g047182m.g, orange1.1g048165m.g, orange1.1g040430m.g, orange1.1g031365m.g, orange1.1g036473m.g, orange1.1g041524m.g, orange1.1g025436m.g, orange1.1g030296m.g, orange1.1g040556m.g,
orange1.1g034513m.g, orange1.1g040646m.g, orange1.1g040029m.g, orange1.1g045661m.g, orange1.1g032249m.g, orange1.1g021061m.g, orange1.1g015695m.g, orange1.1g015045m.g, orange1.1g041523m.g, orange1.1g036194m.g, orange1.1g031151m.g, orange1.1g035094m.g, orange1.1g000866m.g, orange1.1g046154m.g, orange1.1g039205m.g, orange1.1g027907m.g, orange1.1g003903m.g, orange1.1g040739m.g, orange1.1g042820m.g, orange1.1g044888m.g, orange1.1g034366m.g, orange1.1g048246m.g, orange1.1g036649m.g, orange1.1g044281m.g, orange1.1g004129m.g,
orange1.1g044098m.g, orange1.1g012714m.g, orange1.1g035448m.g, orange1.1g045952m.g, orange1.1g038139m.g, orange1.1g025468m.g, orange1.1g016540m.g, orange1.1g021302m.g, orange1.1g044852m.g, orange1.1g034778m.g, orange1.1g048158m.g, orange1.1g003458m.g, orange1.1g042557m.g, orange1.1g034776m.g, orange1.1g038000m.g, orange1.1g005825m.g, orange1.1g031431m.g, orange1.1g031370m.g, orange1.1g044435m.g, orange1.1g036208m.g, orange1.1g021056m.g, orange1.1g004032m.g, orange1.1g038625m.g, orange1.1g036263m.g, orange1.1g032685m.g,
orange1.1g038963m.g, orange1.1g040526m.g, orange1.1g040146m.g, orange1.1g047239m.g, orange1.1g045418m.g, orange1.1g048649m.g, orange1.1g038071m.g, orange1.1g045760m.g, orange1.1g039484m.g, orange1.1g046443m.g, orange1.1g016237m.g, orange1.1g040683m.g, orange1.1g028817m.g, orange1.1g044554m.g, orange1.1g037268m.g, orange1.1g047736m.g, orange1.1g043932m.g, orange1.1g035968m.g, orange1.1g027685m.g, orange1.1g027134m.g, orange1.1g043702m.g, orange1.1g003534m.g, orange1.1g019384m.g, orange1.1g046597m.g, orange1.1g010434m.g,
orange1.1g024027m.g, orange1.1g023956m.g, orange1.1g027915m.g, orange1.1g025105m.g, orange1.1g032029m.g, orange1.1g048099m.g, orange1.1g044340m.g, orange1.1g024448m.g, orange1.1g019846m.g, orange1.1g019546m.g, orange1.1g000525m.g, orange1.1g031856m.g, orange1.1g035826m.g, orange1.1g027364m.g, orange1.1g038775m.g, orange1.1g041111m.g, orange1.1g031031m.g, orange1.1g029127m.g, orange1.1g002380m.g, orange1.1g046481m.g, orange1.1g031218m.g, orange1.1g035593m.g, orange1.1g045963m.g, orange1.1g041701m.g, orange1.1g021272m.g,
orange1.1g017208m.g, orange1.1g031937m.g, orange1.1g028463m.g, orange1.1g046482m.g, orange1.1g018089m.g, orange1.1g003108m.g, orange1.1g041760m.g, orange1.1g043484m.g, orange1.1g009727m.g, orange1.1g031266m.g, orange1.1g044904m.g, orange1.1g038120m.g, orange1.1g035290m.g, orange1.1g031476m.g, orange1.1g032701m.g, orange1.1g000221m.g, orange1.1g034785m.g, orange1.1g037169m.g, orange1.1g032067m.g, orange1.1g045606m.g, orange1.1g003056m.g, orange1.1g048686m.g, orange1.1g032303m.g
